Organism: Moorella thermoacetica DSM 2955, genome GCF_001267435.1 (Clostridia); 8 of 16 orthologous groups of one pathway present.

- RpoA, DNA-directed RNA polymerase, alpha subunit/40 kD subunit (COG0202): MOTHA_RS12560 (WP_011393908.1, 313 aa)
- RpoB, DNA-directed RNA polymerase, beta subunit/140 kD subunit (COG0085): MOTHA_RS12745 (WP_011393945.1, 1141 aa)
- RpoC, DNA-directed RNA polymerase, beta' subunit/160 kD subunit (COG0086): MOTHA_RS12740 (WP_025773568.1, 1164 aa)
- RpoD, DNA-directed RNA polymerase, sigma subunit (sigma70/sigma32) (COG0568): MOTHA_RS03290 (WP_011392161.1, 361 aa)
- RpoE, DNA-directed RNA polymerase specialized sigma subunit, sigma24 family (COG1595): MOTHA_RS00470 (WP_011391638.1, 80 aa), MOTHA_RS04930 (WP_080996772.1, 170 aa), MOTHA_RS09520 (WP_011393343.1, 204 aa), MOTHA_RS12205 (WP_011393839.1, 200 aa), MOTHA_RS12815 (WP_011393956.1, 217 aa), MOTHA_RS13235 (WP_255302981.1, 165 aa)
- RpoN, DNA-directed RNA polymerase specialized sigma subunit, sigma54 homolog (COG1508): MOTHA_RS01360 (WP_011391805.1, 461 aa)
- RpoZ, DNA-directed RNA polymerase, subunit K/omega (COG1758): MOTHA_RS04600 (WP_011392411.1, 67 aa)
- FliA, DNA-directed RNA polymerase specialized sigma subunit (COG1191): MOTHA_RS04105 (WP_011392315.1, 255 aa), MOTHA_RS08725 (WP_051498572.1, 246 aa)
Not found in this genome: RpoE (COG3343), RpoEps (COG5503), RpoF (COG1460), RPB5 (COG2012), RPB7 (COG1095), RPB9 (COG1594), RPB11 (COG1761), RPC10 (COG1996)

Pathway or system: RNA polymerase.
